Pyridoxal 5'-phosphate salvage in Helopsaltes ochotensis

Class: Cofactor metabolism. Proteins placed by automatic annotation (unreviewed entries).

Sub-pathway: pyridoxal 5'-phosphate from pyridoxal
Step 1 of 1: pyridoxal kinase (EC 2.7.1.35). Genes: Pdxk (LOCOCH_R13239, A0A7L1SEJ6)
  pyridoxal + ATP = pyridoxal 5'-phosphate + ADP + H(+) [RHEA:10224]
  pyridoxine + ATP = pyridoxine 5'-phosphate + ADP + H(+) [RHEA:25108]
  pyridoxamine + ATP = pyridoxamine 5'-phosphate + ADP + H(+) [RHEA:25104]
